Organism: Punica granatum
Source: MapMan bin assignment (PLAZA 5.0)

Component (3):
PGR083G1902, PGR004G2235, PGR031G1498

Component (6):
PGR004G2197, PGR044G2702, PGR102G0873, PGR119G2561, PGR142G0929, PGR142G2487

MapMan bin: Vesicle trafficking > ER export trafficking > protein cargo receptor activities > P24 GPI-anchor protein cargo receptor complex
Identifier: 22.1.2.1
Parent bin: Vesicle trafficking > ER export trafficking > protein cargo receptor activities
Child terms with annotated genes: Vesicle trafficking > ER export trafficking > protein cargo receptor activities > P24 GPI-anchor protein cargo receptor complex > component p24-beta (3); Vesicle trafficking > ER export trafficking > protein cargo receptor activities > P24 GPI-anchor protein cargo receptor complex > component p24-delta (6)
